EMBL GEMs Modestobacter caceresii KNN 45 2b: Aromatic Compounds Degradation, B Ketoadipate pathway
Organism: Modestobacter caceresii KNN 45 2b
9 reactions and 12 genes.
The model file names no subsystems; reactions are grouped by the subsystem or pathway that their identifiers have in BiGG, VMH, KEGG or MetaCyc, so a group may be only a fragment of its pathway.

- 4-Hydroxybenzoate + H+ + NADPH + O2 -> H2O + NADP+ + 3,4-Dihydroxybenzoate in the cytosol. 4 hydroxybenzoate NADPHoxygen oxidoreductase  3 hydroxylating (EC 1.14.13.33), encoded by WP_036336386.1.
- O2 + 3,4-Dihydroxybenzoate -> 2 H+ + Cis,cis-Butadiene-1,2,4-tricarboxylate in the cytosol. Protocatechuate 3 4 dioxygenase (EC 1.13.11.3), encoded by WP_036336388.1 and WP_081975394.1.
- H+ + Cis,cis-Butadiene-1,2,4-tricarboxylate -> 4-Carboxymuconolactone in the cytosol. MUCCY kt (EC 5.5.1.2), encoded by WP_036336389.1.
- H+ + 4-Carboxymuconolactone -> CO2 + 5-Oxo-4,5-dihydrofuran-2-acetate in the cytosol. 4CMLCL kt (EC 4.1.1.44), encoded by WP_081975176.1.
- H2O + 5-Oxo-4,5-dihydrofuran-2-acetate -> H+ + 3-Oxoadipate in the cytosol. 3-oxoadipate enol-lactone hydrolase (EC 3.1.1.24), encoded by WP_036333885.1.
- Succinyl-CoA + 3-Oxoadipate -> 3-Oxoadipyl-CoA + Succinate in the cytosol. 3-oxoadipate CoA-transferase (EC 2.8.3.6), encoded by WP_036335294.1 and WP_081975286.1.
- 3-Dehydroshikimate -> H2O + 3,4-Dihydroxybenzoate in the cytosol. Dehydroshikimate dehydratase (EC 4.2.1.118), encoded by WP_052091474.1.
- H2O + NAD+ + Vanillin -> 2 H+ + NADH + Vanillate in the cytosol. VanillinNAD oxidoreductase (EC 1.2.1.67), encoded by WP_081975333.1.
- H+ + NADH + O2 + Vanillate -> Formaldehyde + H2O + NAD+ + 3,4-Dihydroxybenzoate in the cytosol. Vanillateoxygen oxidoreductase  demethylating (EC 1.14.13.82), encoded by WP_036335643.1 and WP_036335644.1.